EMBL GEMs Bryobacter aggregatus MPL3: NAD Metabolism
Organism: Bryobacter aggregatus MPL3
3 reactions and 3 genes.
The model file names no subsystems; reactions are grouped by the subsystem or pathway that their identifiers have in BiGG, VMH, KEGG or MetaCyc, so a group may be only a fragment of its pathway.

1. Nicotinate-mononucleotide adenylyltransferase (NADS2), EC 6.3.5.1
   ATP + Deamino-NAD+ + L-Glutamine + H2O => AMP + L-Glutamate + H+ + NAD+ + Diphosphate  (cytosol)
   Genes: WP_031497499.1

2. Nicotinamide ribonucleotide phosphohydrolase (NMNHYD), EC 3.1.3.5
   H2O + NMN => Phosphate + N Ribosylnicotinamide C11H15N2O5  (cytosol)
   Genes: WP_031498534.1

3. Purine nucleoside phosphorylase (PNP), EC 2.4.2.1
   Phosphate + N Ribosylnicotinamide C11H15N2O5 <=> H+ + Nicotinamide + Alpha-D-Ribose 1-phosphate  (cytosol)
   Genes: WP_031500620.1

Genes: WP_031497499.1, WP_031498534.1, WP_031500620.1